Pathway: Phenylalanine metabolism - Bacillus altitudinis
KEGG pathway balt00360
Organism: Bacillus altitudinis (Prokaryotes > Bacteria > Bacilli > Bacillus)
Projected from a reference pathway through KEGG orthologs, so not all of it need apply to this organism.
Class: Metabolism > Amino acid metabolism

## Reactions
  (3S)-3-Hydroxyadipyl-CoA => 3-Oxoadipyl-CoA. (3S)-3-Hydroxyadipyl-CoA + NAD+ <=> 3-Oxoadipyl-CoA + NADH + H+ (R06941, EC 1.1.1.157). Catalysed by 3-hydroxybutyryl-CoA dehydrogenase: CFN77_17815.
  Phenylpyruvate <=> L-Phenylalanine. L-Phenylalanine + 2-Oxoglutarate <=> Phenylpyruvate + L-Glutamate (R00694, EC 2.6.1.9). Catalysed by histidinol-phosphate aminotransferase: CFN77_10700.
  D-Phenylalanine <=> Phenylpyruvate. D-Phenylalanine + 2-Oxoglutarate <=> Phenylpyruvate + D-Glutamate (R01582, EC 2.6.1.21). Catalysed by D-alanine transaminase: dat (CFN77_04870).
  2-Phenylacetamide => Phenylacetic acid. 2-Phenylacetamide + H2O <=> Phenylacetic acid + Ammonia (R02540, EC 3.5.1.4). Catalysed by amidase: CFN77_01505.
  Phenylethyl alcohol <=> Phenylacetaldehyde. Phenylethyl alcohol + NAD+ <=> Phenylacetaldehyde + NADH + H+ (R02611, EC 1.1.1.90). Catalysed by aryl-alcohol dehydrogenase: CFN77_06410.
